Receptor: EMB
Organism: Gallus gallus

Ligands in cell-cell communication lists:
1. S100A4: listed by ConnectomeDB2025; inferred from the human pair; PMID 30041429